Organism: Helianthus annuus
Source: MapMan bin assignment (PLAZA 5.0)

Genes assigned to this bin (2):
- HanXRQChr01g0023271
- HanXRQChr11g0343101

MapMan bin: Lipid metabolism > fatty acid biosynthesis > fatty acid desaturation > delta-9 stearoyl-ACP desaturase
Identifier: 5.1.7.2
Parent bin: Lipid metabolism > fatty acid biosynthesis > fatty acid desaturation
